Predicted complex CLUH-MCEE
Organism: Homo sapiens
Complex Portal accession: CPX-16752

Components:
CLUH (Clustered mitochondria protein homolog, UniProt O75153)
MCEE (Methylmalonyl-CoA epimerase, mitochondrial, UniProt Q96PE7)

hu.MAP: huMAP3_13916.1
Evidence: machine learning method evidence used in automatic assertion (ECO:0008004)